# Vesicle trafficking > exocytic trafficking > secretory vesicle trafficking > ECHIDNA-YIP trafficking complex

Organism: Oryza sativa ssp. japonica
Source: MapMan bin assignment (PLAZA 5.0)

Vesicle trafficking > exocytic trafficking > secretory vesicle trafficking > ECHIDNA-YIP trafficking complex > component ECHIDNA (2):
LOC4326837, LOC4337877

Vesicle trafficking > exocytic trafficking > secretory vesicle trafficking > ECHIDNA-YIP trafficking complex > component YIP4 (2):
LOC4325047, LOC4338906

Vesicle trafficking > exocytic trafficking > secretory vesicle trafficking > ECHIDNA-YIP trafficking complex > component YIP5 (1):
LOC4327734

Identifier: 22.5.3.2
Parent bin: Vesicle trafficking > exocytic trafficking > secretory vesicle trafficking
Child terms with annotated genes: Vesicle trafficking > exocytic trafficking > secretory vesicle trafficking > ECHIDNA-YIP trafficking complex > component ECHIDNA (2); Vesicle trafficking > exocytic trafficking > secretory vesicle trafficking > ECHIDNA-YIP trafficking complex > component YIP4 (2); Vesicle trafficking > exocytic trafficking > secretory vesicle trafficking > ECHIDNA-YIP trafficking complex > component YIP5 (1)
